# Tyrosine metabolism - Ectopseudomonas hydrolytica
KEGG pathway phf00350
Organism: Ectopseudomonas hydrolytica (Prokaryotes > Bacteria > other Gammaproteobacteria > Ectopseudomonas)
The steps and any description are KEGG's general ones. This genome's genes are matched to them by orthology.
Class: Metabolism > Amino acid metabolism

Tyrosine degradation, tyrosine => homogentisate (module M00044, complete in this genome):
1) L-Tyrosine <=> 3-(4-Hydroxyphenyl)pyruvate. L-Tyrosine + 2-Oxoglutarate <=> 3-(4-Hydroxyphenyl)pyruvate + L-Glutamate (R00734, EC 2.6.1.1, 2.6.1.57, 2.6.1.9). Catalysed by aspartate aminotransferase: NLY38_07050; histidinol-phosphate aminotransferase: hisC (NLY38_04480), hisC (NLY38_15705); aromatic-amino-acid transaminase: NLY38_09280.
2) 3-(4-Hydroxyphenyl)pyruvate => Homogentisate. 3-(4-Hydroxyphenyl)pyruvate + Oxygen <=> Homogentisate + CO2 (R02521, EC 1.13.11.27). Catalysed by 4-hydroxyphenylpyruvate dioxygenase: hppD (NLY38_16625).
3) Homogentisate => 4-Maleylacetoacetate. Homogentisate + Oxygen <=> 4-Maleylacetoacetate (R02519, EC 1.13.11.5). Catalysed by homogentisate 1,2-dioxygenase: NLY38_16620.
4) 4-Maleylacetoacetate <=> 4-Fumarylacetoacetate (R03181, EC 5.2.1.2). Catalysed by maleylacetoacetate isomerase: maiA (NLY38_16610).
5) 4-Fumarylacetoacetate => Acetoacetate + Fumarate. Acetoacetate + Fumarate <=> 4-Fumarylacetoacetate + H2O (R01364, EC 3.7.1.2). Catalysed by fumarylacetoacetate (FAA) hydrolase: NLY38_16615.

Further reactions:
  5-Carboxymethyl-2-hydroxymuconate <=> 5-Carboxy-2-oxohept-3-enedioate (R04379, EC 5.3.3.10). Catalysed by 5-carboxymethyl-2-hydroxymuconate isomerase: NLY38_18455.
  3,4-Dihydroxyphenylacetaldehyde => 3,4-Dihydroxyphenylacetate. 3,4-Dihydroxyphenylacetaldehyde + NAD+ + H2O <=> 3,4-Dihydroxyphenylacetate + NADH + H+ (R03300, EC 1.2.1.39). Catalysed by phenylacetaldehyde dehydrogenase: NLY38_13790.
  4-Hydroxyphenylacetaldehyde <=> 4-Hydroxyphenylacetate. 4-Hydroxyphenylacetaldehyde + NAD+ + H2O <=> 4-Hydroxyphenylacetate + NADH + H+ (R02695, EC 1.2.1.39). Catalysed by phenylacetaldehyde dehydrogenase: NLY38_13790.
  Succinate semialdehyde => Succinate. Succinate semialdehyde + NAD+ + H2O <=> Succinate + NADH + H+ (R00713, EC 1.2.1.16). Catalysed by succinate-semialdehyde dehydrogenase / glutarate-semialdehyde dehydrogenase: gabD (NLY38_01205).
  Succinate semialdehyde => Succinate. Succinate semialdehyde + NADP+ + H2O <=> Succinate + NADPH + H+ (R00714, EC 1.2.1.16, 1.2.1.79). Catalysed by succinate-semialdehyde dehydrogenase / glutarate-semialdehyde dehydrogenase: gabD.
  3,4-Dihydroxyphenylethyleneglycol <=> 3,4-Dihydroxymandelaldehyde. 3,4-Dihydroxyphenylethyleneglycol + NAD+ <=> 3,4-Dihydroxymandelaldehyde + NADH + H+ (R04880, EC 1.1.1.1). Catalysed by alcohol dehydrogenase: NLY38_01155; S-(hydroxymethyl)glutathione dehydrogenase / alcohol dehydrogenase: NLY38_07550; alcohol dehydrogenase, propanol-preferring: adhP (NLY38_00580).

Compounds on the reference map, across all species:
Pyruvate; Succinate; L-Tyrosine; Fumarate; Phenol; Acetoacetate; Succinate semialdehyde; 3,4-Dihydroxy-L-phenylalanine; Tyramine; Hydroquinone; Homogentisate; L-Noradrenaline; 2,5-Dihydroxybenzoate; 4-Hydroxyphenylacetate; L-Adrenaline; 4-Coumarate; Dopaquinone; 4-Maleylacetoacetate; 3,5-Diiodo-L-tyrosine; 4-Fumarylacetoacetate; 3,4-Dihydroxyphenylacetate; 3-(4-Hydroxyphenyl)pyruvate; Maleic acid; L-Dopachrome; Thyroxine; Rosmarinate; Maleylpyruvate; N-Methyltyramine; Triiodothyronine; 3-Fumarylpyruvate; 3-Iodo-L-tyrosine; 2-Oxohept-3-enedioate; 4-Chlorophenylacetate; Dopamine; 4-Hydroxyphenylacetaldehyde; (R)-3-(4-Hydroxyphenyl)lactate; 3,4-Dihydroxyphenylacetaldehyde; 3-(3,4-Dihydroxyphenyl)pyruvate; 5-Carboxy-2-oxohept-3-enedioate; 5,6-Dihydroxyindole-2-carboxylate; 5-Carboxymethyl-2-hydroxymuconate; 3-Amino-3-(4-hydroxyphenyl)propanoate; 2-Hydroxy-5-carboxymethylmuconate semialdehyde; 4-(L-Alanin-3-yl)-2-hydroxy-cis,cis-muconate 6-semialdehyde; 5-(L-Alanin-3-yl)-2-hydroxy-cis,cis-muconate 6-semialdehyde; 4-Hydroxyphenylacetyl-CoA; 2-Hydroxy-3-(4-hydroxyphenyl)propenoate; 3,4-Dihydroxyphenylethyleneglycol; 3,4-Dihydroxymandelaldehyde; 5,6-Dihydroxyindole; Indole-5,6-quinone; 3,4-Dihydroxymandelate; 3-Methoxy-4-hydroxyphenylacetaldehyde; Homovanillate; 3-Methoxy-4-hydroxyphenylglycolaldehyde; 3-Methoxy-4-hydroxymandelate; Gentisate aldehyde; 3-Methoxytyramine; L-Metanephrine; L-Normetanephrine; 3-Hydroxyphenylacetate; 3-Methoxy-4-hydroxyphenylethyleneglycol; 4-Hydroxyphenylacetylglutamic acid; p-Hydroxyphenylacetylglycine; 2-Hydroxyhepta-2,4-dienedioate; 2-Carboxy-2,3-dihydro-5,6-dihydroxyindole; 4-Hydroxyphenylethanol; Salidroside; Stizolobate; Stizolobinate; Hordenine; 2,4-Dihydroxyhept-2-enedioate; 3,4-Dihydroxyphenylpropanoate; Cysteinyldopa; Phaeomelanin; Eumelanin; 5,6-Indolequinone-2-carboxylic acid; (R)-3-(3,4-Dihydroxyphenyl)lactate

Modules complete in this genome:
  Tyrosine degradation, tyrosine => homogentisate (M00044)

Related pathways:
  Citrate cycle (TCA cycle); Phenylalanine metabolism; Phenylalanine, tyrosine and tryptophan biosynthesis; Pyruvate metabolism; Dioxin degradation; Butanoate metabolism
